Organism: Zoysia japonica ssp. nagirizaki
Source: MapMan bin assignment (PLAZA 5.0)

Bifunctional beta-D-xylosidase (5):
Zjn_sc00001.1.g00420.1.am.mkhc, Zjn_sc00002.1.g03370.1.am.mkhc, Zjn_sc00028.1.g03200.1.sm.mkhc, Zjn_sc00067.1.g00320.1.sm.mkhc, Zjn_sc00167.1.g00330.1.sm.mkhc

Bifunctional beta-D-xylosidase (9):
Zjn_sc00005.1.g02590.1.am.mk, Zjn_sc00052.1.g00040.1.am.mk, Zjn_sc00007.1.g04530.1.sm.mkhc, Zjn_sc00007.1.g04540.1.sm.mkhc, Zjn_sc00082.1.g00710.1.am.mk, Zjn_sc00022.1.g01030.1.sm.mkhc, Zjn_sc00096.1.g00500.1.am.mk, Zjn_sc00056.1.g03180.1.am.mkhc, Zjn_sc00004.1.g11330.1.sm.mkhc

MapMan bin: Cell wall organisation > pectin > rhamnogalacturonan I > modification and degradation > alpha-L-arabinofuranosidase activities
Identifier: 21.3.2.2.4
Parent bin: Cell wall organisation > pectin > rhamnogalacturonan I > modification and degradation
Child terms with annotated genes: Cell wall organisation > pectin > rhamnogalacturonan I > modification and degradation > alpha-L-arabinofuranosidase activities > bifunctional alpha-L-arabinofuranosidase and beta-D-xylosidase (ASD) (5); Cell wall organisation > pectin > rhamnogalacturonan I > modification and degradation > alpha-L-arabinofuranosidase activities > bifunctional alpha-L-arabinofuranosidase and beta-D-xylosidase (BXL) (9)
